Fatty acids biosynthesis in Mobiluncus curtisii ATCC 43063

Genome GCF_000196535.1 (Actinomycetota); 1 of 15 orthologous groups present.

- FabG, 3-oxoacyl-[acyl-carrier-protein] reductase (COG1028; EC 1.1.1.100): HMPREF0573_RS03135 (WP_004007865.1, 255 aa)
Not found in this genome: AccA (COG0825), AccB (COG0511), AccC (COG0439), AccD (COG0777), FabD (COG0331), FabH (COG0332), FabA (COG0764), FabI (COG0623), FabB (COG0304), PaaJ (COG0183), FadB (COG1250), CaiD (COG1024), CaiA (COG1960), AcpP (COG0236)
